Target: Tipin
Organism: Mus musculus (translated from human by orthology)
Evidence: text mining, prediction, high-throughput screens or automatic expansion of pathway diagrams; not curated as such by hand
Identifier: Q91WA1
Protein name: TIMELESS-interacting protein

Text-mined or predicted regulation:
- Transcription factors without a cited paper, each regulates transcription of Tipin: Atf1, Nfyb [ReMap, DoRothEA confidence D]; Brca1, Zbtb33 [ENCODE-proximal]; Cebpa, E2f4, Ets1, Foxa1, Gata2, Prdm14, Stat1, Tfap2c [PAZAR, DoRothEA confidence D]; E2f1 [JASPAR, PAZAR, ReMap, DoRothEA confidence B]; Esr1 [JASPAR, PAZAR, DoRothEA confidence C]; Foxk1 [HOCOMOCO, ReMap, DoRothEA confidence C]